L-methionine biosynthesis via de novo pathway in Thermomonas carbonis

Class: Amino-acid biosynthesis. Proteins placed by automatic annotation (unreviewed entries).

Sub-pathway: L-homoserine from L-aspartate
Step 2 of 3: aspartate-semialdehyde dehydrogenase (EC 1.2.1.11). Genes: asd (H9L16_15175, A0A7G9SQ32)
  L-aspartate 4-semialdehyde + phosphate + NADP(+) = 4-phospho-L-aspartate + NADPH + H(+) [RHEA:24284]
Step 3 of 3: homoserine dehydrogenase (EC 1.1.1.3). Genes: H9L16_01695 (A0A7G9SRA4)
  L-homoserine + NAD(+) = L-aspartate 4-semialdehyde + NADH + H(+) [RHEA:15757]
  L-homoserine + NADP(+) = L-aspartate 4-semialdehyde + NADPH + H(+) [RHEA:15761]

Sub-pathway: L-methionine from L-homocysteine (MetH route)
Step 1 of 1: methionine synthase (EC 2.1.1.13). Genes: metH (H9L16_12670, A0A7G9SNU1)
  (6S)-5-methyl-5,6,7,8-tetrahydrofolate + L-homocysteine = (6S)-5,6,7,8-tetrahydrofolate + L-methionine [RHEA:11172]

Not placed at a step:
Other members. Genes: H9L16_01125 (A0A7G9SR03)
